A KEGG organism pathway
Organism: Shewanella spartinae (Prokaryotes > Bacteria > other Gammaproteobacteria > Shewanella)
Derived from the reference map by orthology, which does not show that the pathway is active here.

Genes
- fliE (K0I31_06925): flagellar hook-basal body complex protein FliE [K02408]
- fliF (K0I31_06930): flagellar M-ring protein FliF [K02409]
- fliG (K0I31_06935): flagellar motor switch protein FliG [K02410]
- fliH (K0I31_06940): flagellar assembly protein FliH [K02411]
- fliI (K0I31_06945): flagellar protein export ATPase FliI [K02412; EC 7.4.2.8]
- fliJ (K0I31_06950): flagellar export protein FliJ [K02413]
- K0I31_06955: flagellar hook-length control protein FliK [K02414]
- fliL (K0I31_06960): flagellar basal body-associated protein FliL [K02415]
- fliL (K0I31_19540): flagellar basal body-associated protein FliL [K02415]
- fliM (K0I31_06965): flagellar motor switch protein FliM [K02416]
- fliN (K0I31_06970): flagellar motor switch protein FliN [K02417]
- fliO (K0I31_06975): flagellar biosynthetic protein FliO [K02418]
- fliP (K0I31_06980): flagellar type III secretion system pore protein FliP [K02419]
- fliQ (K0I31_06985): flagellar biosynthesis protein FliQ [K02420]
- fliR (K0I31_06990): flagellar type III secretion system protein FliR [K02421]
- flhA (K0I31_07000): flagellar biosynthesis protein FlhA [K02400]
- flhB (K0I31_06995): flagellar biosynthesis protein FlhB [K02401]
- flgA (K0I31_06810): flagellar basal body P-ring formation protein FlgA [K02386]
- flgB (K0I31_06825): flagellar basal body rod protein FlgB [K02387]
- flgC (K0I31_06830): flagellar basal body rod protein FlgC [K02388]
- flgD (K0I31_06835): flagellar hook assembly protein FlgD [K02389]
- flgE (K0I31_06840): flagellar hook protein FlgE [K02390]
- flgF (K0I31_06845): flagellar basal-body rod protein FlgF [K02391]
- flgG (K0I31_06850): flagellar basal-body rod protein FlgG [K02392]
- flgH (K0I31_06855): flagellar basal body L-ring protein FlgH [K02393]
- K0I31_06860: flagellar basal body P-ring protein FlgI [K02394]
- flgJ (K0I31_06865): flagellar assembly peptidoglycan hydrolase FlgJ [K02395]
- flgK (K0I31_06870): flagellar hook-associated protein FlgK [K02396]
- flgL (K0I31_06875): flagellar hook-associated protein FlgL [K02397]
- K0I31_06795: LPP20 family lipoprotein [K09860]
- K0I31_17005: SEL1-like repeat protein [K21217]
- K0I31_07870: OmpA family protein [K21218]
- K0I31_06880: flagellin FliC [K02406]
- K0I31_06885: flagellin FliC [K02406]
- fliD (K0I31_06895): flagellar filament capping protein FliD [K02407]
- fliS (K0I31_06905): flagellar export chaperone FliS [K02422]
- pomA (K0I31_14410): flagellar motor protein PomA [K02556]
- K0I31_14405: flagellar motor protein MotB [K02557]
- flgM (K0I31_06805): flagellar biosynthesis anti-sigma factor FlgM [K02398]
- K0I31_06800: flagellar protein FlgN [K02399]
- rpoD (K0I31_04990): RNA polymerase sigma factor RpoD [K03086]
- K0I31_06910: sigma-54-dependent Fis family transcriptional regulator [K10941]
- K0I31_17115: RNA polymerase factor sigma-54 [K03092]
- K0I31_06920: sigma-54 dependent transcriptional regulator [K10943]
- K0I31_07015: RNA polymerase sigma factor FliA [K02405]

This pathway is Flagellar assembly - Shewanella spartinae.
KEGG pathway sspa02040
Class: Cellular Processes > Cell motility
